# Autophagy - animal - Antennarius striatus (striated frogfish)
KEGG pathway astr04140
Organism: Antennarius striatus (striated frogfish) (Eukaryotes > Animals > Fishes > other Teleostei)
Projected from a reference pathway through KEGG orthologs, so not all of it need apply to this organism.
Class: Cellular Processes > Transport and catabolism

Autophagy (or macroautophagy) is a cellular catabolic pathway involving in protein degradation, organelle turnover, and non-selective breakdown of cytoplasmic components, which is evolutionarily conserved among eukaryotes and exquisitely regulated. This progress initiates with production of the autophagosome, a double-membrane intracellular structure of reticular origin that engulfs cytoplasmic contents and ultimately fuses with lysosomes for cargo degradation. Autophagy is regulated in response to extra- or intracellular stress and signals such as starvation, growth factor deprivation and ER stress. Constitutive level of autophagy plays an important role in cellular homeostasis and maintains quality control of essential cellular components.

Interactions and regulation (reference wiring, genes placed by orthology):
- Key: -> activation, -| inhibition, => induced expression, =| repressed expression, --- binding, -+- dissociation, ..> indirect effect, -/- lost interaction, ... state change.
- the complex of igf1rb/igf1ra + insb/ins -> si:ch73-335l21.1/si:ch211-284e13.4
- the complex of igf1rb/igf1ra + insb/ins -> hrasa group (hrasa, kras, rras2, zgc:55558, 137604962 [MRAS]) (indirect effect)
- si:ch73-335l21.1/si:ch211-284e13.4 -> pik3cb group (pik3cb, pik3cd, pik3r3b, pik3r1, pik3r2, zgc:158659, 137598942 [PIK3CA_B_D], 137611966 [PIK3CA_B_D], 137592363 [PIK3R1_2_3], 137612228 [PIK3R1_2_3])
- pik3cb group -> Phosphatidylinositol-3,4,5-trisphosphate (phosphorylation)
- Phosphatidylinositol-3,4,5-trisphosphate -> pdpk1b
- pdpk1b -> akt2 group (akt2, akt3b, akt3a, akt1) (phosphorylation)
- akt2 group -| the complex of tsc2 + tsc1a/tsc1b (phosphorylation)
- hrasa group -> pdpk1b (indirect effect)
- hrasa group -> raf1a
- raf1a -> map2k1/map2k2a (phosphorylation)
- map2k1/map2k2a -> mapk1/mapk3 (phosphorylation)
- mapk1/mapk3 -> the complex of tsc2 + tsc1a/tsc1b (phosphorylation)
- ptenb/ptena -| Phosphatidylinositol-3,4,5-trisphosphate (dephosphorylation)
- deptor/si:dkeyp-97e7.9 -| mtor
- the complex of tbk1 + tank -> smcr8b/smcr8a (phosphorylation)
- the complex of c9orf72 + wdr41 + smcr8b/smcr8a -> rab39bb/rab42a/137605923 [RAB39B]
- rab39bb/rab42a/137605923 [RAB39B] --- GDP
- c9orf72 --- ulk1a/ulk1b/ulk2; atg13; rb1cc1
- atg13 -> atg9a/atg9b; atg14; vmp1
- atg13 --- rb1cc1; atg101
- rb1cc1 -> atg16l1/137597150 [ATG16L2]
- vmp1 -> becn1
- becn1 -> nrbf2b; pik3c3
- nrbf2b -> pik3c3
- pik3c3 -> 1-Phosphatidyl-D-myo-inositol (phosphorylation)
- atg14 -> nrbf2b
- atg14 --- becn1
- ulk1a/ulk1b/ulk2 -> atg2a/atg2b; rb1cc1; atg13; becn1; smcr8b/smcr8a (phosphorylation)
- ulk1a/ulk1b/ulk2 -> atg14
- ulk1a/ulk1b/ulk2 --- atg101
- atg2a/atg2b --- wipi2 group (wipi2, wipi1, wdr45b, wdr45, 137588614 [WIPI1_2])
- wipi2 group -> atg16l1/137597150 [ATG16L2]
- rab39bb/rab42a/137605923 [RAB39B] --- GTP
- rab39bb/rab42a/137605923 [RAB39B] -> sqstm1
- epas1a/hif1al/hif1aa -> ddit4/137604087 [DDIT4]; bnip4/zgc:73226 (indirect effect)
- bnip4/zgc:73226 -| the complex of bcl2b/137614033 [BCL2] + bcl2l1/137595375 [BCL2L1]
- the complex of bcl2b/137614033 [BCL2] + bcl2l1/137595375 [BCL2L1] -| becn1
- ddit4/137604087 [DDIT4] -> the complex of tsc2 + tsc1a/tsc1b
- prkcda/137595594 [PRKCD] -> mapk8b group (mapk8b, mapk9, mapk8a, mapk10)
- mapk8b group -| the complex of bcl2b/137614033 [BCL2] + bcl2l1/137595375 [BCL2L1] (phosphorylation)
- the complex of rraga + rragca/rragd/137606918 [RRAGC_D] -> the complex of rptor + deptor/si:dkeyp-97e7.9 + mtor + akt1s1 + mlst8
- the complex of rptor + deptor/si:dkeyp-97e7.9 + mtor + akt1s1 + mlst8 -> igbp1; rps6kb1b/137600835 [RPS6KB]/137605840 [RPS6KB]
- the complex of rptor + deptor/si:dkeyp-97e7.9 + mtor + akt1s1 + mlst8 -| ulk1a/ulk1b/ulk2; atg13 (phosphorylation)
- rps6kb1b/137600835 [RPS6KB]/137605840 [RPS6KB] -| si:ch73-335l21.1/si:ch211-284e13.4 (indirect effect)
- igbp1 -> ppp2cab/137592149 [PPP2C]/137602477 [PPP2C]
- ppp2cab/137592149 [PPP2C]/137602477 [PPP2C] -| ulk1a/ulk1b/ulk2 (dephosphorylation)
- mlst8 --- mtor
- stk11 -> prkaa2/prkaa1 (phosphorylation)
- prkaa2/prkaa1 -> the complex of tsc2 + tsc1a/tsc1b (phosphorylation)
- prkaa2/prkaa1 -| rptor (phosphorylation)
- rptor --- mtor
- 137608163 [CAMKK2] -> prkaa2/prkaa1 (phosphorylation)
- map3k7/137610809 [MAP3K7] -> prkaa2/prkaa1 (phosphorylation)
- prkacbb/137599485 [PKA]/137609450 [PKA] -| prkaa2/prkaa1; ulk1a/ulk1b/ulk2; atg13; gabarapl2 group (gabarapl2, map1lc3b, map1lc3a, map1lc3c, map1lc3cl, 137590349 [GABARAP], 137596720 [GABARAP], zgc:92606) (phosphorylation)
- prkacbb/137599485 [PKA]/137609450 [PKA] -> akt1s1 (phosphorylation)
- akt1s1 -| mtor; rptor
- itpr1a/itpr1b -| becn1
- traf6 -> ulk1a/ulk1b/ulk2 (ubiquitination)
- tp53inp2b/si:ch211-260e23.9 -> vmp1; gabarapl2 group
- stx17 -> atg14
- supt20h -> atg9a/atg9b
- sh3glb1a/137611115 [SH3GLB1] -> uvrag; atg9a/atg9b
- uvrag -| atg14 (indirect effect)
- uvrag -> rubcn; becn1
- rubcn -| pik3c3 (indirect effect)
- ern2/ern1 -> mapk8b group (indirect effect)
- eif2ak3 -> eif2s1b (phosphorylation)
- eif2ak4 -> eif2s1b (phosphorylation)
- dapk1 group (dapk1, dapk2b, dapk2a, dapk3, si:dkey-240h12.4) -> becn1 (phosphorylation)
- badb -| the complex of bcl2b/137614033 [BCL2] + bcl2l1/137595375 [BCL2L1]
- hmgb1b/137606253 [HMGB1] -> becn1
- pik3r4 -> pik3c3
- mtmr3/mtmr4 -| 1-Phosphatidyl-1D-myo-inositol 3-phosphate (dephosphorylation)
- 1-Phosphatidyl-1D-myo-inositol 3-phosphate -> wipi2 group; zfyve1/si:ch211-11n16.2/137611159 [ZFYVE1]
- mtmr14 -| 1-Phosphatidyl-1D-myo-inositol 3-phosphate (dephosphorylation)
- atg7 -> atg12; gabarapl2 group
- atg12 --- atg5
- atg10 -> atg12
- atg16l1/137597150 [ATG16L2] --- the complex of atg5 + atg12
- rab33ba/137600188 [RAB33B]/zgc:101559 -> atg16l1/137597150 [ATG16L2]
- the complex of atg12 + atg5 + atg16l1/137597150 [ATG16L2] -> atg3
- the complex of atg12 + atg5 + atg16l1/137597150 [ATG16L2] -> gabarapl2 group (indirect effect)
- atg3 -> gabarapl2 group
- prkcq -> gabarapl2 group (indirect effect)
- atg4c group (atg4c, atg4b, atg4da, 137609505 [ATG4]) -> gabarapl2 group
- 137604775 [CFLAR] -| atg3
- Phosphatidylethanolamine --- gabarapl2 group
- gabarapl2 group --- sqstm1 group (sqstm1, nbr1a, nbr1b, optn, calcoco2, tax1bp1b, tax1bp1a, wdfy3)
- sqstm1 group --- uba52/rps27a/137608962 [UBB_C]
- stx17 --- snap29
- snap29 --- vamp8/si:ch73-234b20.5
- ykt6 --- snap29
- snap29 --- stx7l
- gabarapl2 group --- epg5; plekhm1; vps11 group (vps11, vps16, vps18, vps33a, vps39, vps41); birc6; gorasp1a
- epg5 --- rab7a/137595723 [RAB7A]
- gorasp1a --- lamp2/lamp1a/137604810 [LAMP1_2]
- vps11 group --- rab7a/137595723 [RAB7A]
- plekhm1 --- rab7a/137595723 [RAB7A]

Genes:
- pik3c3 (137590721): (RefSeq) phosphatidylinositol 3-kinase catalytic subunit type 3 [K00914; EC 2.7.1.137]
- zgc:158659 (137590905): (RefSeq) phosphatidylinositol 4,5-bisphosphate 3-kinase catalytic subunit alpha isoform isoform X1 [K00922; EC 2.7.1.153]
- pik3cb (137596410): (RefSeq) phosphatidylinositol 4,5-bisphosphate 3-kinase catalytic subunit beta isoform isoform X1 [K00922; EC 2.7.1.153]
- 137598942: phosphatidylinositol 4,5-bisphosphate 3-kinase catalytic subunit alpha isoform-like isoform X1 [K00922; EC 2.7.1.153]
- pik3cd (137609503): (RefSeq) phosphatidylinositol 4,5-bisphosphate 3-kinase catalytic subunit delta isoform isoform X1 [K00922; EC 2.7.1.153]
- 137611966: phosphatidylinositol 4,5-bisphosphate 3-kinase catalytic subunit alpha isoform [K00922; EC 2.7.1.153]
- ptenb (137588567): (RefSeq) phosphatidylinositol 3,4,5-trisphosphate 3-phosphatase and dual-specificity protein phosphatase PTEN [K01110; EC 3.1.3.16, 3.1.3.48, 3.1.3.67]
- ptena (137604004): (RefSeq) phosphatase and tensin homolog A isoform X1 [K01110; EC 3.1.3.16, 3.1.3.48, 3.1.3.67]
- ctsba (137613694): (RefSeq) cathepsin B [K01363; EC 3.4.22.1]
- ctsla (137592098): (RefSeq) cathepsin La [K01365; EC 3.4.22.15]
- cts12 (137598780): (RefSeq) digestive cysteine proteinase 2 [K01365; EC 3.4.22.15]
- ctsl.1 (137610641): (RefSeq) cathepsin L.1 [K01365; EC 3.4.22.15]
- ctsd (137594480): (RefSeq) cathepsin D [K01379; EC 3.4.23.5]
- napsa (137609243): (RefSeq) napsin-A isoform X1 [K01379; EC 3.4.23.5]
- badb (137590804): Bcl-2-antagonist of cell death [K02158]
- bcl2b (137612280): apoptosis regulator Bcl-2 [K02161]
- 137614033: apoptosis regulator Bcl-2 [K02161]
- 137592363: phosphoinositide-3-kinase regulatory subunit alpha/beta/delta [K02649]
- pik3r3b (137598654): phosphoinositide-3-kinase regulatory subunit alpha/beta/delta [K02649]
- pik3r1 (137608118): phosphoinositide-3-kinase regulatory subunit alpha/beta/delta [K02649]
- 137612228: phosphoinositide-3-kinase regulatory subunit alpha/beta/delta [K02649]
- pik3r2 (137612435): phosphoinositide-3-kinase regulatory subunit alpha/beta/delta [K02649]
- hrasa (137593919): GTPase HRas [K02833]
- uba52 (137598527): ubiquitin-large subunit ribosomal protein L40e [K02927]
- rps27a (137603312): ubiquitin-small subunit ribosomal protein S27Ae [K02977]
- traf6 (137591680): (RefSeq) TNF receptor-associated factor 6 [K03175; EC 2.3.2.27]
- eif2s1b (137613071): translation initiation factor 2 subunit 1 [K03237]
- 137599485: cAMP-dependent protein kinase catalytic subunit beta-like isoform X1 [K04345; EC 2.7.11.11]
- 137609450: cAMP-dependent protein kinase catalytic subunit alpha isoform X1 [K04345; EC 2.7.11.11]
- prkacbb (137612112): (RefSeq) protein kinase, cAMP-dependent, catalytic, beta b isoform X1 [K04345; EC 2.7.11.11]
- raf1a (137607844): (RefSeq) raf-1 proto-oncogene, serine/threonine kinase a isoform X1 [K04366; EC 2.7.11.1]
- map2k1 (137593688): (RefSeq) dual specificity mitogen-activated protein kinase kinase 1 isoform X1 [K04368; EC 2.7.12.2]
- map2k2a (137598619): (RefSeq) dual specificity mitogen-activated protein kinase kinase 2a [K04369; EC 2.7.12.2]
- mapk1 (137592297): (RefSeq) mitogen-activated protein kinase 1 [K04371; EC 2.7.11.24]
- mapk3 (137609255): (RefSeq) mitogen-activated protein kinase 3 [K04371; EC 2.7.11.24]
- 137592149: serine/threonine-protein phosphatase 2A catalytic subunit beta isoform [K04382; EC 3.1.3.16]
- 137602477: serine/threonine-protein phosphatase 2A catalytic subunit beta isoform-like [K04382; EC 3.1.3.16]
- ppp2cab (137605936): (RefSeq) serine/threonine-protein phosphatase 2A catalytic subunit alpha isoform [K04382; EC 3.1.3.16]
- 137610809: mitogen-activated protein kinase kinase kinase 7-like [K04427; EC 2.7.11.25]
- map3k7 (137613195): (RefSeq) mitogen-activated protein kinase kinase kinase 7 isoform X1 [K04427; EC 2.7.11.25]
- mapk8b (137588944): (RefSeq) mitogen-activated protein kinase 8 isoform X1 [K04440; EC 2.7.11.24]
- mapk9 (137602435): (RefSeq) mitogen-activated protein kinase 9 [K04440; EC 2.7.11.24]
- mapk8a (137603307): (RefSeq) mitogen-activated protein kinase 8 isoform X1 [K04440; EC 2.7.11.24]
- mapk10 (137608416): (RefSeq) mitogen-activated protein kinase 10 isoform X1 [K04440; EC 2.7.11.24]
- akt2 (137596411): (RefSeq) RAC-beta serine/threonine-protein kinase [K04456; EC 2.7.11.1]
- akt3b (137600554): (RefSeq) RAC-gamma serine/threonine-protein kinase [K04456; EC 2.7.11.1]
- akt3a (137604179): (RefSeq) RAC-gamma serine/threonine-protein kinase [K04456; EC 2.7.11.1]
- akt1 (137610792): (RefSeq) RAC-alpha serine/threonine-protein kinase [K04456; EC 2.7.11.1]
- insb (137602938): insulin [K04526]
- ins (137606304): insulin [K04526]
- 137595375: Bcl-2-like 1 (apoptosis regulator Bcl-X) [K04570]
- bcl2l1 (137603488): Bcl-2-like 1 (apoptosis regulator Bcl-X) [K04570]
- rps6kb1b (137596721): (RefSeq) ribosomal protein S6 kinase beta-1 [K04688; EC 2.7.11.1]
- 137600835: ribosomal protein S6 kinase beta-2-like isoform X1 [K04688; EC 2.7.11.1]
- 137605840: ribosomal protein S6 kinase beta-1-like isoform X1 [K04688; EC 2.7.11.1]
- 137604775: CASP8 and FADD-like apoptosis regulator isoform X1 [K04724]
- itpr1a (137594838): inositol 1,4,5-triphosphate receptor type 1 [K04958]
- itpr1b (137595235): inositol 1,4,5-triphosphate receptor type 1 [K04958]
- igf1rb (137592034): (RefSeq) insulin-like growth factor 1b receptor [K05087; EC 2.7.10.1]
- igf1ra (137593370): (RefSeq) insulin-like growth factor 1a receptor isoform X1 [K05087; EC 2.7.10.1]
- tbk1 (137589490): (RefSeq) serine/threonine-protein kinase TBK1 isoform X1 [K05410; EC 2.7.11.10]
- prkcda (137595443): (RefSeq) protein kinase C, delta a [K06068; EC 2.7.11.13]
- 137595594: protein kinase C delta type-like [K06068; EC 2.7.11.13]
- pdpk1b (137588191): (RefSeq) 3-phosphoinositide-dependent protein kinase 1 [K06276; EC 2.7.11.1]
- lamp2 (137602457): lysosomal-associated membrane protein 1/2 [K06528]
- 137604810: lysosomal-associated membrane protein 1/2 [K06528]
- lamp1a (137605494): lysosomal-associated membrane protein 1/2 [K06528]
- prkaa2 (137598937): (RefSeq) 5'-AMP-activated protein kinase catalytic subunit alpha-2 [K07198; EC 2.7.11.31]
- prkaa1 (137608214): (RefSeq) 5'-AMP-activated protein kinase catalytic subunit alpha-1 [K07198; EC 2.7.11.31]
- mtor (137604118): (RefSeq) serine/threonine-protein kinase mTOR [K07203; EC 2.7.11.1]
- rptor (137599850): regulatory associated protein of mTOR [K07204]
- tsc1a (137592958): tuberous sclerosis 1 [K07206]
- tsc1b (137608482): tuberous sclerosis 1 [K07206]
- tsc2 (137600031): tuberous sclerosis 2 [K07207]
- stk11 (137612794): (RefSeq) serine/threonine-protein kinase STK11 [K07298; EC 2.7.11.1]
- 137608163: calcium/calmodulin-dependent protein kinase kinase 2-like [K07359; EC 2.7.11.17]
- kras (137593613): GTPase KRas [K07827]
- zgc:55558 (137609559): GTPase KRas [K07827]
- rras2 (137600399): Ras-related protein R-Ras2 [K07830]
- 137604962: Ras-related protein M-Ras [K07831]
- rab7a (137595253): (RefSeq) ras-related protein Rab-7a [K07897; EC 3.6.5.2]
- 137595723: ras-related protein rab7-like [K07897; EC 3.6.5.2]
- 137600188: Ras-related protein Rab-33B [K07920]
- rab33ba (137603010): Ras-related protein Rab-33B [K07920]
- zgc:101559 (137605039): Ras-related protein Rab-33B [K07920]
- rab39bb (137590306): Ras-related protein Rab-39B [K07925]
- 137605923: Ras-related protein Rab-39B [K07925]
- rab42a (137607363): Ras-related protein Rab-39B [K07925]
- mlst8 (137588351): target of rapamycin complex subunit LST8 [K08266]
- epas1a (137588086): hypoxia-inducible factor 1 alpha [K08268]
- hif1al (137597194): hypoxia-inducible factor 1 alpha [K08268]
- hif1aa (137611231): hypoxia-inducible factor 1 alpha [K08268]
- ulk2 (137596361): (RefSeq) serine/threonine-protein kinase ULK2 isoform X1 [K08269; EC 2.7.11.1]
- ddit4 (137588466): DNA-damage-inducible transcript 4 [K08270]
- 137604087: DNA-damage-inducible transcript 4 [K08270]
- atg13 (137591198): autophagy-related protein 13 [K08331]
- pik3r4 (137600945): (RefSeq) phosphoinositide 3-kinase regulatory subunit 4 [K08333; EC 2.7.11.1]
- becn1 (137588188): beclin [K08334]
- atg12 (137601787): ubiquitin-like protein ATG12 [K08336]
- atg7 (137595941): ubiquitin-like modifier-activating enzyme ATG7 [K08337]
- atg5 (137601060): autophagy-related protein 5 [K08339]
- 137590349: GABA(A) receptor-associated protein [K08341]
- gabarapl2 (137594071): GABA(A) receptor-associated protein [K08341]
- 137596720: GABA(A) receptor-associated protein [K08341]
- zgc:92606 (137600926): GABA(A) receptor-associated protein [K08341]
- atg4c (137599237): (RefSeq) cysteine protease ATG4C [K08342; EC 3.4.22.-]
- atg4b (137599343): (RefSeq) cysteine protease ATG4B [K08342; EC 3.4.22.-]
- atg4da (137600219): (RefSeq) cysteine protease atg4da isoform X1 [K08342; EC 3.4.22.-]
- 137609505: cysteine protease atg4da-like isoform X1 [K08342; EC 3.4.22.-]
- atg3 (137591149): ubiquitin-like-conjugating enzyme ATG3 [K08343]
- stx7l (137613735): syntaxin 7 [K08488]
- stx17 (137602038): syntaxin 17 [K08491]
- snap29 (137592594): synaptosomal-associated protein 29 [K08509]
- vamp8 (137593124): vesicle-associated membrane protein 8 [K08512]
- si:ch73-234b20.5 (137608886): vesicle-associated membrane protein 8 [K08512]
- ykt6 (137592741): synaptobrevin homolog YKT6 [K08516]
- 137608962: polyubiquitin-C-like isoform X1 [K08770]
- dapk1 (137592397): (RefSeq) death-associated protein kinase 1 [K08803; EC 2.7.11.1]
- dapk2b (137594393): (RefSeq) death-associated protein kinase 2 isoform X1 [K08803; EC 2.7.11.1]
- dapk2a (137596373): (RefSeq) death-associated protein kinase 2a isoform X1 [K08803; EC 2.7.11.1]
- si:dkey-240h12.4 (137607156): (RefSeq) death-associated protein kinase 2 [K08803; EC 2.7.11.1]
- dapk3 (137611874): (RefSeq) death-associated protein kinase 3 [K08803; EC 2.7.11.1]
- ern2 (137600651): (RefSeq) serine/threonine-protein kinase/endoribonuclease IRE1 [K08852; EC 2.7.11.1, 3.1.26.-]
- ern1 (137610186): (RefSeq) serine/threonine-protein kinase/endoribonuclease IRE1 [K08852; EC 2.7.11.1, 3.1.26.-]
- eif2ak3 (137611329): (RefSeq) eukaryotic translation initiation factor 2-alpha kinase 3 [K08860; EC 2.7.11.1]
- map1lc3b (137594091): microtubule-associated protein 1 light chain [K10435]
- map1lc3a (137594960): microtubule-associated protein 1 light chain [K10435]
- map1lc3c (137599705): microtubule-associated protein 1 light chain [K10435]
- map1lc3cl (137602769): microtubule-associated protein 1 light chain [K10435]
- birc6 (137604213): (RefSeq) baculoviral IAP repeat-containing protein 6 isoform X1 [K10586; EC 2.3.2.23]
- hmgb1b (137597061): high mobility group protein B1 [K10802]
- 137606253: high mobility group protein B1 [K10802]
- 137611115: endophilin-B1 [K11248]
- sh3glb1a (137614186): endophilin-B1 [K11248]
- tank (137605036): TRAF family member-associated NF-kappa-B activator [K12650]
- sqstm1 (137602576): sequestosome 1 [K14381]
- bnip4 (137603560): BCL2/adenovirus E1B 19 kDa protein-interacting protein 3 [K15464]
- zgc:73226 (137608902): BCL2/adenovirus E1B 19 kDa protein-interacting protein 3 [K15464]
- si:ch73-335l21.1 (137590268): insulin receptor substrate 1 [K16172]
- si:ch211-284e13.4 (137606448): insulin receptor substrate 1 [K16172]
- akt1s1 (137609386): proline-rich AKT1 substrate 1 [K16184]
- rraga (137606178): Ras-related GTP-binding protein A/B [K16185]
- rragca (137601259): Ras-related GTP-binding protein C/D [K16186]
- 137606918: Ras-related GTP-binding protein C/D [K16186]
- rragd (137611119): Ras-related GTP-binding protein C/D [K16186]
- eif2ak4 (137611476): (RefSeq) eIF-2-alpha kinase GCN2 [K16196; EC 2.7.11.1]
- rb1cc1 (137612263): RB1-inducible coiled-coil protein 1 [K17589]
- si:ch211-11n16.2 (137596455): zinc finger FYVE domain-containing protein 1 [K17603]
- 137611159: zinc finger FYVE domain-containing protein 1 [K17603]
- zfyve1 (137613028): zinc finger FYVE domain-containing protein 1 [K17603]
- igbp1 (137603040): immunoglobulin-binding protein 1 [K17606]
- atg10 (137612692): ubiquitin-like-conjugating enzyme ATG10 [K17888]
- atg14 (137610776): beclin 1-associated autophagy-related key regulator [K17889]
- atg16l1 (137596257): autophagy-related protein 16-1 [K17890]
- atg2a (137602537): autophagy-related protein 2 [K17906]
- atg2b (137610996): autophagy-related protein 2 [K17906]
- atg9a (137610723): autophagy-related protein 9 [K17907]
- atg9b (137612298): autophagy-related protein 9 [K17907]
- 137588614: autophagy-related protein 18 [K17908]
- wipi2 (137609231): autophagy-related protein 18 [K17908]
- wipi1 (137610184): autophagy-related protein 18 [K17908]
- nbr1a (137588075): next to BRCA1 gene 1 protein [K17987]
- nbr1b (137610004): next to BRCA1 gene 1 protein [K17987]
- prkcq (137589547): (RefSeq) protein kinase C theta type [K18052; EC 2.7.11.13]
- mtmr3 (137592188): (RefSeq) myotubularin-related protein 3 isoform X1 [K18082; EC 3.1.3.48, 3.1.3.64, 3.1.3.95]
- mtmr4 (137606765): (RefSeq) myotubularin-related protein 4 isoform X1 [K18082; EC 3.1.3.48, 3.1.3.64, 3.1.3.95]
- mtmr14 (137594992): (RefSeq) myotubularin-related protein 14 [K18086; EC 3.1.3.64, 3.1.3.95]
- rubcn (137598608): run domain Beclin-1 interacting and cysteine-rich containing protein [K19330]
- atg101 (137606439): autophagy-related protein 101 [K19730]
- optn (137589175): optineurin [K19946]
- vps11 (137605689): vacuolar protein sorting-associated protein 11 [K20179]
- vps16 (137591299): vacuolar protein sorting-associated protein 16 [K20180]
- vps18 (137612979): vacuolar protein sorting-associated protein 18 [K20181]
- vps33a (137592371): vacuolar protein sorting-associated protein 33A [K20182]
- vps39 (137611317): Vam6/Vps39-like protein vacuolar protein sorting-associated protein 39 [K20183]
- vps41 (137587768): vacuolar protein sorting-associated protein 41 [K20184]
- si:dkeyp-97e7.9 (137595224): DEP domain-containing mTOR-interacting protein [K20402]
- deptor (137601607): DEP domain-containing mTOR-interacting protein [K20402]
- 137597150: autophagy-related protein 16-2 [K20868]
- supt20h (137606336): transcription factor SPT20 homolog [K21245]
- nrbf2b (137588910): nuclear receptor-binding factor 2 [K21246]
- si:ch211-260e23.9 (137598418): tumor protein p53-inducible nuclear protein 2 [K21247]
- tp53inp2b (137611740): tumor protein p53-inducible nuclear protein 2 [K21247]
- vmp1 (137597206): vacuole membrane protein 1 [K21248]
- uvrag (137606199): UV radiation resistance-associated gene protein [K21249]
- tax1bp1b (137601121): Tax1-binding protein 1 [K21347]
- tax1bp1a (137606929): Tax1-binding protein 1 [K21347]
- calcoco2 (137588725): calcium-binding and coiled-coil domain-containing protein 2 [K21348]
- ulk1a (137593244): (RefSeq) serine/threonine-protein kinase ULK1a isoform X1 [K21357; EC 2.7.11.1]
- ulk1b (137608207): (RefSeq) serine/threonine-protein kinase ULK1 isoform X1 [K21357; EC 2.7.11.1]
- wdfy3 (137592330): WD repeat and FYVE domain-containing protein 3 [K22262]
- wdr45b (137588360): WD repeat-containing protein 45 [K22991]
- wdr45 (137608176): WD repeat-containing protein 45 [K22991]
- plekhm1 (137588341): pleckstrin homology domain-containing family M member 1 [K23282]
- c9orf72 (137610797): guanine nucleotide exchange protein C9orf72 [K23609]
- wdr41 (137608152): WD repeat-containing protein 41 [K23610]
- smcr8b (137600122): guanine nucleotide exchange protein SMCR8 [K23611]
- smcr8a (137609802): guanine nucleotide exchange protein SMCR8 [K23611]
- epg5 (137592417): ectopic P granules protein 5 [K23883]
- gorasp1a (137612546): Golgi reassembly-stacking protein 1a [K26797]
